One subsystem of EMBL GEMs Paenirhodobacter enshiensis DW2 9, a genome-scale metabolic model of Paenirhodobacter enshiensis DW2 9: 3 reactions and 4 genes.
The model file names no subsystems; reactions are grouped by the subsystem or pathway that their identifiers have in BiGG, VMH, KEGG or MetaCyc, so a group may be only a fragment of its pathway.

1. Adenylate kinase (Inorganic triphosphate), EC 2.7.4.3
   AMP + Inorganic triphosphate ⇌ ADP + Diphosphate  (cytosol)
   Genes: WP_036634614.1 or WP_051909607.1

2. CTP synthase  NH3, EC 6.3.4.2
   ATP + Ammonium + UTP → ADP + CTP + 2 H+ + Phosphate  (cytosol)
   Genes: WP_036639841.1

3. 5-Methylcytosine aminohydrolase, EC 3.5.4.1
   H+ + H2O + 5-Methylcytosine ⇌ Ammonium + Thymine  (cytosol)
   Genes: WP_036634244.1

Genes: WP_036634614.1, WP_051909607.1, WP_036639841.1, WP_036634244.1

Subsystem: Nucleotide Metabolism